Drug metabolism - other enzymes in Libanicoccus massiliensis (metagenomic species pangenome msp_1227c)
Subsystem of Gut microbiome atlas model msp_1227c, a genome-scale metabolic model of Libanicoccus massiliensis (metagenomic species pangenome msp_1227c). It holds 5 reactions.
The model file names no subsystems; reactions are grouped by the subsystem or pathway that their identifiers have in BiGG, VMH, KEGG or MetaCyc, so a group may be only a fragment of its pathway.

1. 5,6-dihydro-5-fluorouracil amidohydrolase, EC 3.5.2.2
   H2O + 5-Fluorodihydrouracil => H+ + 2-Fluoro-3-ureidopropionic acid  (cytosol)

2. 5-fluorouridine monophosphate:diphosphate, EC 2.4.2.10
   PRPP + 5-FU => PPi + 5-Fluorouridine monophosphate  (cytosol)

3. ATP:5-fluorouridine 5'-phosphotransferase, EC 2.7.1.48
   ATP + 5-Fluorouridine <=> ADP + 5-Fluorouridine monophosphate  (cytosol)

4. 6-thioinosine 5'-monophosphate:NAD+ oxidoreductase, EC 1.1.1.205
   H2O + NAD + 6-Thioinosine 5'-monophosphate <=> NADH + H+ + 6-Thioxanthine 5'-monophosphate  (cytosol)

5. 6-thioxanthine 5'-monophosphate:L-glutamine amido-ligase, EC 6.3.5.2
   PPi + AMP + L-Glutamate + H+ + 6-Thioguanosine monophosphate => H2O + ATP + L-Glutamine + 6-Thioxanthine 5'-monophosphate  (cytosol)